Dimethylallyl diphosphate biosynthesis in Saccharopolyspora hordei

Class: Isoprenoid biosynthesis. Proteins placed by automatic annotation (unreviewed entries).

Sub-pathway: dimethylallyl diphosphate from (2E)-4-hydroxy-3-methylbutenyl diphosphate
Step 1 of 1: 4-hydroxy-3-methylbut-2-enyl diphosphate reductase (EC 1.17.7.4). Genes: ispH (HNR68_005217, A0A853AVB9)
  dimethylallyl diphosphate + 2 oxidized [2Fe-2S]-[ferredoxin] + H2O = (2E)-4-hydroxy-3-methylbut-2-enyl diphosphate + 2 reduced [2Fe-2S]-[ferredoxin] + 2 H(+) [RHEA:24825]
  isopentenyl diphosphate + 2 oxidized [2Fe-2S]-[ferredoxin] + H2O = (2E)-4-hydroxy-3-methylbut-2-enyl diphosphate + 2 reduced [2Fe-2S]-[ferredoxin] + 2 H(+) [RHEA:24488]

Sub-pathway: dimethylallyl diphosphate from isopentenyl diphosphate
Step 1 of 1: isopentenyl-diphosphate Delta-isomerase (EC 5.3.3.2). Genes: idi (HNR68_002508, A0A853AIP7)
  isopentenyl diphosphate = dimethylallyl diphosphate [RHEA:23284]
